LPS lipid A biosynthesis in Desulfofarcimen acetoxidans DSM 771

Class: Bacterial outer membrane biogenesis. Proteins placed by automatic annotation (unreviewed entries).

Member: glucosamine-1-phosphate N-acetyltransferase (EC 2.3.1.157); UDP-N-acetylglucosamine diphosphorylase (EC 2.7.7.23). Genes: glmU (Dtox_0205, C8W302)
  alpha-D-glucosamine 1-phosphate + acetyl-CoA = N-acetyl-alpha-D-glucosamine 1-phosphate + CoA + H(+) [RHEA:13725]
  N-acetyl-alpha-D-glucosamine 1-phosphate + UTP + H(+) = UDP-N-acetyl-alpha-D-glucosamine + diphosphate [RHEA:13509]
